MapMan bin: Protein translocation > endoplasmic reticulum > co-translational insertion system > SRP (signal recognition particle) complex > component SRP54
Species: Oropetium thomaeum
Database: MapMan bin assignment (PLAZA 5.0)
Identifier: 23.3.1.1.5
Parent bin: Protein translocation > endoplasmic reticulum > co-translational insertion system > SRP (signal recognition particle) complex

Genes assigned to this bin (3):
- Ot_Chr5_g03489
- Ot_Chr7_g09506
- Ot_Chr3_g12672
